Organism: Solanum lycopersicum
Source: MapMan bin assignment (PLAZA 5.0)

Genes assigned to this bin (1):
- LOC101262406 (nuclear pore complex protein NUP93A)

MapMan bin: Protein translocation > nucleus > nucleocytoplasmic transport > nuclear pore complex (NPC) > linker subcomplex > scaffold nucleoporin (NUP93)
Identifier: 23.5.1.1.3.1
Parent bin: Protein translocation > nucleus > nucleocytoplasmic transport > nuclear pore complex (NPC) > linker subcomplex
